Pyrimidine metabolism - Actinomyces naeslundii
KEGG pathway ane00240
Organism: Actinomyces naeslundii (Prokaryotes > Bacteria > Actinomycetota > Actinomyces)
Projected from a reference pathway through KEGG orthologs, so not all of it need apply to this organism.
Class: Metabolism > Nucleotide metabolism

Pyrimidine ribonucleotide biosynthesis, UMP => UDP/UTP,CDP/CTP (module M00052, complete in this genome):
(1) UMP <=> UDP. ATP + UMP <=> ADP + UDP (R00158, EC 2.7.4.22). Catalysed by uridylate kinase: pyrH (ATCC27039_12920).
(2) UDP <=> UTP. ATP + UDP <=> ADP + UTP (R00156, EC 2.7.4.6). Catalysed by nucleoside-diphosphate kinase: ndk (ATCC27039_13280).
(3) UTP => CTP. ATP + UTP + Ammonia <=> ADP + Orthophosphate + CTP (R00571, EC 6.3.4.2). Catalysed by CTP synthase: pyrG (ATCC27039_11420). Alternatively: ATP + UTP + L-Glutamine + H2O <=> ADP + Orthophosphate + CTP + L-Glutamate (R00573, EC 6.3.4.2). Catalysed by CTP synthase: pyrG.
(4) CTP <=> CDP. ATP + CDP <=> ADP + CTP (R00570, EC 2.7.4.6). Catalysed by nucleoside-diphosphate kinase: ndk.

Deoxyribonucleotide biosynthesis, ADP/GDP/CDP/UDP => dATP/dGTP/dCTP/dUTP (module M00053, complete in this genome):
(1) ADP => dADP. dADP + Thioredoxin disulfide + H2O <=> Thioredoxin + ADP (R02017, EC 1.17.4.1). Catalysed by ribonucleoside-diphosphate reductase alpha chain: nrdE2 (ATCC27039_22940); ribonucleoside-diphosphate reductase beta chain: nrdF2 (ATCC27039_22820).
(2) dADP => dATP. ATP + dADP <=> ADP + dATP (R01137, EC 2.7.4.6). Catalysed by nucleoside-diphosphate kinase: ndk.
(3) New starting compound: GDP => dGDP. dGDP + Thioredoxin disulfide + H2O <=> GDP + Thioredoxin (R02019, EC 1.17.4.1). Catalysed by ribonucleoside-diphosphate reductase alpha chain: nrdE2; ribonucleoside-diphosphate reductase beta chain: nrdF2.
(4) dGDP => dGTP. ATP + dGDP <=> ADP + dGTP (R01857, EC 2.7.4.6). Catalysed by nucleoside-diphosphate kinase: ndk.
(5) New starting compound: CDP => dCDP. dCDP + Thioredoxin disulfide + H2O <=> Thioredoxin + CDP (R02024, EC 1.17.4.1). Catalysed by ribonucleoside-diphosphate reductase alpha chain: nrdE2; ribonucleoside-diphosphate reductase beta chain: nrdF2.
(6) dCDP <=> dCTP. ATP + dCDP <=> ADP + dCTP (R02326, EC 2.7.4.6). Catalysed by nucleoside-diphosphate kinase: ndk.
(7) New starting compound: UDP => dUDP. dUDP + Thioredoxin disulfide + H2O <=> Thioredoxin + UDP (R02018, EC 1.17.4.1). Catalysed by ribonucleoside-diphosphate reductase alpha chain: nrdE2; ribonucleoside-diphosphate reductase beta chain: nrdF2.
(8) dUDP <=> dUTP. ATP + dUDP <=> ADP + dUTP (R02331, EC 2.7.4.6). Catalysed by nucleoside-diphosphate kinase: ndk.

De novo pyrimidine biosynthesis, glutamine (+ PRPP) => UMP (module M00051, partly present):
(1) L-Glutamine => Carbamoyl phosphate. 2 ATP + L-Glutamine + HCO3- + H2O <=> 2 ADP + Orthophosphate + L-Glutamate + Carbamoyl phosphate (R00575, EC 6.3.5.5). Catalysed by carbamoyl-phosphate synthase large subunit: carB (ATCC27039_09900); carbamoyl-phosphate synthase small subunit: carA (ATCC27039_09910).
(2) Carbamoyl phosphate => N-Carbamoyl-L-aspartate. Carbamoyl phosphate + L-Aspartate <=> Orthophosphate + N-Carbamoyl-L-aspartate (R01397, EC 2.1.3.2). Catalysed by aspartate carbamoyltransferase catalytic subunit: pyrB (ATCC27039_09930).
(3) N-Carbamoyl-L-aspartate <=> (S)-Dihydroorotate. (S)-Dihydroorotate + H2O <=> N-Carbamoyl-L-aspartate (R01993, EC 3.5.2.3). Catalysed by dihydroorotase: pyrC (ATCC27039_09920).
(4) (S)-Dihydroorotate <=> Orotate. (S)-Dihydroorotate + Quinone <=> Orotate + Hydroquinone (R01868, EC 1.3.5.2). Catalysed by dihydroorotate dehydrogenase: pyrD (ATCC27039_11210).
(5) Orotate + 5-Phospho-alpha-D-ribose 1-diphosphate <=> Orotidine 5'-phosphate. Orotidine 5'-phosphate + Diphosphate <=> Orotate + 5-Phospho-alpha-D-ribose 1-diphosphate (R01870, EC 2.4.2.10). Catalysed by orotate phosphoribosyltransferase: pyrE (ATCC27039_19180).
(6) Orotidine 5'-phosphate => UMP. Orotidine 5'-phosphate <=> UMP + CO2 (R00965, EC 4.1.1.23). Catalysed by orotidine-5'-phosphate decarboxylase: ATCC27039_09890.

Pyrimidine deoxyribonucleotide biosynthesis, UDP => dTTP (module M00938, partly present):
(1) UDP => dUDP. Reaction R02018 (nrdE2, nrdF2), as in step 7 of module M00053.
(2) dUDP <=> dUTP. Reaction R02331 (ndk), as in step 8 of module M00053.
(3) dUTP => dUMP. Reaction R02100. No gene is listed for this step.
(4) dUMP => dTMP. dUMP + 5,10-Methylenetetrahydrofolate <=> Dihydrofolate + dTMP (R02101, EC 2.1.1.45). Catalysed by thymidylate synthase: thyA (ATCC27039_04270).
(5) dTMP => dTDP. ATP + dTMP <=> ADP + dTDP (R02094, EC 2.7.4.9). Catalysed by dTMP kinase: ATCC27039_19850.
(6) dTDP <=> dTTP. ATP + dTDP <=> ADP + dTTP (R02093, EC 2.7.4.6). Catalysed by nucleoside-diphosphate kinase: ndk.

Further reactions:
* 3-Oxopropanoate => 3-Hydroxypropanoate. 3-Hydroxypropanoate + NADP+ <=> 3-Oxopropanoate + NADPH + H+ (R09289, EC 1.1.1.-). Catalysed by 3-hydroxypropanoate dehydrogenase: ATCC27039_24940.
* Uracil => UMP. UMP + Diphosphate <=> Uracil + 5-Phospho-alpha-D-ribose 1-diphosphate (R00966, EC 2.4.2.9). Catalysed by uracil phosphoribosyltransferase: upp (ATCC27039_21650); pyrimidine operon attenuation protein / uracil phosphoribosyltransferase: pyrR (ATCC27039_09940).
* UMP => Uridine. UMP + H2O <=> Uridine + Orthophosphate (R00963, EC 3.1.3.5). Catalysed by 5'-nucleotidase: ATCC27039_18680.
* dUMP => dUDP. ATP + dUMP <=> ADP + dUDP (R02098, EC 2.7.4.9). Catalysed by dTMP kinase: ATCC27039_19850.
* dUMP => Deoxyuridine. dUMP + H2O <=> Deoxyuridine + Orthophosphate (R02102, EC 3.1.3.5). Catalysed by 5'-nucleotidase: ATCC27039_18680.
* Deoxyuridine => dUMP. ATP + Deoxyuridine <=> ADP + dUMP (R02099, EC 2.7.1.21). Catalysed by thymidine kinase: ATCC27039_08230.
* Deoxyuridine <=> Uracil. Deoxyuridine + Orthophosphate <=> Uracil + 2-Deoxy-D-ribose 1-phosphate (R02484, EC 2.4.2.4). Catalysed by thymidine phosphorylase: deoA (ATCC27039_03800).
* dTMP => Thymidine. dTMP + H2O <=> Thymidine + Orthophosphate (R01569, EC 3.1.3.5). Catalysed by 5'-nucleotidase: ATCC27039_18680.
* Thymidine => dTMP. ATP + Thymidine <=> ADP + dTMP (R01567, EC 2.7.1.21). Catalysed by thymidine kinase: ATCC27039_08230.
* Thymidine <=> Thymine + 2-Deoxy-D-ribose 1-phosphate. Thymidine + Orthophosphate <=> Thymine + 2-Deoxy-D-ribose 1-phosphate (R01570, EC 2.4.2.4). Catalysed by thymidine phosphorylase: deoA.
* dTTP => dTMP. dTTP + H2O <=> dTMP + Diphosphate (R11323, EC 3.6.1.-). Catalysed by nucleoside triphosphate pyrophosphatase: ATCC27039_16730.
* UTP => UMP. UTP + H2O <=> UMP + Diphosphate (R00662, EC 3.6.1.-). Catalysed by nucleoside triphosphate pyrophosphatase: ATCC27039_16730.
* UTP => dUTP. UTP + Formate <=> dUTP + CO2 + H2O (R11635, EC 1.1.98.6). Catalysed by ribonucleoside-triphosphate reductase (formate): ATCC27039_24860.
* CTP => CMP. CTP + H2O <=> CMP + Diphosphate (R00515, EC 3.6.1.-). Catalysed by nucleoside triphosphate pyrophosphatase: ATCC27039_16730.
* CMP => Cytidine. CMP + H2O <=> Cytidine + Orthophosphate (R00511, EC 3.1.3.5). Catalysed by 5'-nucleotidase: ATCC27039_18680.
* dCMP => Deoxycytidine. dCMP + H2O <=> Deoxycytidine + Orthophosphate (R01664, EC 3.1.3.5). Catalysed by 5'-nucleotidase: ATCC27039_18680.
* 2'-Deoxy-5-hydroxymethylcytidine-5'-diphosphate => 2'-Deoxy-5-hydroxymethylcytidine-5'-triphosphate. 2'-Deoxy-5-hydroxymethylcytidine-5'-diphosphate + ATP <=> 2'-Deoxy-5-hydroxymethylcytidine-5'-triphosphate + ADP (R00139, EC 2.7.4.6). Catalysed by nucleoside-diphosphate kinase: ndk.
* Deoxycytidine => Deoxyuridine. Deoxycytidine + H2O <=> Deoxyuridine + Ammonia (R02485, EC 3.5.4.5). Catalysed by cytidine deaminase: ATCC27039_03790, ATCC27039_08660.
* dCTP => dUTP. dCTP + H2O <=> dUTP + Ammonia (R02325, EC 3.5.4.13). Catalysed by dCTP deaminase: dcd (ATCC27039_19300).
* Cytidine => Uridine. Cytidine + H2O <=> Uridine + Ammonia (R01878, EC 3.5.4.5). Catalysed by cytidine deaminase: ATCC27039_03790, ATCC27039_08660.
* CTP => dCTP. CTP + Formate <=> dCTP + CO2 + H2O (R11636, EC 1.1.98.6). Catalysed by ribonucleoside-triphosphate reductase (formate): ATCC27039_24860.

Modules complete in this genome:
* Pyrimidine ribonucleotide biosynthesis, UMP => UDP/UTP,CDP/CTP (M00052)
* Deoxyribonucleotide biosynthesis, ADP/GDP/CDP/UDP => dATP/dGTP/dCTP/dUTP (M00053)
